Organism: Ectothiorhodospira marina. Proteins placed by automatic annotation (unreviewed entries).

Sub-pathway: isopentenyl diphosphate from 1-deoxy-D-xylulose 5-phosphate
Step 1 of 6: 1-deoxy-D-xylulose-5-phosphate reductoisomerase (EC 1.1.1.267). Genes: dxr (SAMN05444515_10668, A0A1H7KNZ6)
  2-C-methyl-D-erythritol 4-phosphate + NADP(+) = 1-deoxy-D-xylulose 5-phosphate + NADPH + H(+) [RHEA:13717]
Step 2 of 6: 2-C-methyl-D-erythritol 4-phosphate cytidylyltransferase (EC 2.7.7.60). Genes: ispD (SAMN05444515_106112, A0A1H7KUL5)
  2-C-methyl-D-erythritol 4-phosphate + CTP + H(+) = 4-CDP-2-C-methyl-D-erythritol + diphosphate [RHEA:13429]
Step 3 of 6: 4-(cytidine 5'-diphospho)-2-C-methyl-D-erythritol kinase (EC 2.7.1.148). Genes: ispE (SAMN05444515_11269, A0A1H7NRH3)
  4-CDP-2-C-methyl-D-erythritol + ATP = 4-CDP-2-C-methyl-D-erythritol 2-phosphate + ADP + H(+) [RHEA:18437]
Step 4 of 6: 2-C-methyl-D-erythritol 2,4-cyclodiphosphate synthase (EC 4.6.1.12). Genes: ispF (SAMN05444515_106113, A0A1H7KVV1)
  4-CDP-2-C-methyl-D-erythritol 2-phosphate = 2-C-methyl-D-erythritol 2,4-cyclic diphosphate + CMP [RHEA:23864]
Step 5 of 6: (E)-4-hydroxy-3-methylbut-2-enyl-diphosphate synthase (flavodoxin) (EC 1.17.7.3). Genes: ispG (SAMN05444515_10622, A0A1H7KIV1)
  (2E)-4-hydroxy-3-methylbut-2-enyl diphosphate + oxidized [flavodoxin] + H2O + 2 H(+) = 2-C-methyl-D-erythritol 2,4-cyclic diphosphate + reduced [flavodoxin] [RHEA:43604]
Step 6 of 6: 4-hydroxy-3-methylbut-2-enyl diphosphate reductase (EC 1.17.7.4). Genes: ispH (SAMN05444515_105160, A0A1H7K6X9)
  isopentenyl diphosphate + 2 oxidized [2Fe-2S]-[ferredoxin] + H2O = (2E)-4-hydroxy-3-methylbut-2-enyl diphosphate + 2 reduced [2Fe-2S]-[ferredoxin] + 2 H(+) [RHEA:24488]
  dimethylallyl diphosphate + 2 oxidized [2Fe-2S]-[ferredoxin] + H2O = (2E)-4-hydroxy-3-methylbut-2-enyl diphosphate + 2 reduced [2Fe-2S]-[ferredoxin] + 2 H(+) [RHEA:24825]

Pathway: isopentenyl diphosphate biosynthesis via DXP pathway (isoprenoid biosynthesis) in Ectothiorhodospira marina.
